Selenocysteinyl-tRNA(Sec) biosynthesis in Anoxybacillus flavithermus

Class: Aminoacyl-tRNA biosynthesis. Proteins placed by automatic annotation (unreviewed entries).

Sub-pathway: L-seryl-tRNA(Sec) from L-serine and tRNA(Sec)
Step 1 of 1: serine--tRNA ligase (EC 6.1.1.11). Genes: serS (TAF16_1708, A0A178TBT5)
  tRNA(Sec) + L-serine + ATP = L-seryl-tRNA(Sec) + AMP + diphosphate + H(+) [RHEA:42580]
  tRNA(Ser) + L-serine + ATP = L-seryl-tRNA(Ser) + AMP + diphosphate + H(+) [RHEA:12292]
